One subsystem of AGORA2 Corynebacterium kroppenstedtii DNF00591, a genome-scale metabolic model of Corynebacterium kroppenstedtii DNF00591, version 2.01: 106 reactions and 99 genes.

reaction | equation | compartment | EC | gene rule | PMID
Demand for ATP, Cytosolic | ATP + H2O → ADP + H+ + phosphate | cytosol | - | - | -
DNA replication | → DNA replication | cytosol | - | Corynebacterium_kroppenstedtii_DNF00591__.RAST.CDS.1861 and Corynebacterium_kroppenstedtii_DNF00591__.RAST.CDS.1224 and unknown gene and Corynebacterium_kroppenstedtii_DNF00591__.RAST.CDS.1824 and unknown gene and Corynebacterium_kroppenstedtii_DNF00591__.RAST.CDS.2040 and Corynebacterium_kroppenstedtii_DNF00591__.RAST.CDS.1863 and Corynebacterium_kroppenstedtii_DNF00591__.RAST.CDS.102 and Corynebacterium_kroppenstedtii_DNF00591__.RAST.CDS.192 and Corynebacterium_kroppenstedtii_DNF00591__.RAST.CDS.1112 and Corynebacterium_kroppenstedtii_DNF00591__.RAST.CDS.925 and Corynebacterium_kroppenstedtii_DNF00591__.RAST.CDS.606 and Corynebacterium_kroppenstedtii_DNF00591__.RAST.CDS.1681 and (Corynebacterium_kroppenstedtii_DNF00591__.RAST.CDS.1907 or Corynebacterium_kroppenstedtii_DNF00591__.RAST.CDS.1567) and Corynebacterium_kroppenstedtii_DNF00591__.RAST.CDS.605 and Corynebacterium_kroppenstedtii_DNF00591__.RAST.CDS.262 and Corynebacterium_kroppenstedtii_DNF00591__.RAST.CDS.481 and unknown genes and Corynebacterium_kroppenstedtii_DNF00591__.RAST.CDS.1858 and Corynebacterium_kroppenstedtii_DNF00591__.RAST.CDS.2006 | -
Protein biosynthesis | → Protein biosynthesis | cytosol | - | Corynebacterium_kroppenstedtii_DNF00591__.RAST.CDS.456 and Corynebacterium_kroppenstedtii_DNF00591__.RAST.CDS.1897 and Corynebacterium_kroppenstedtii_DNF00591__.RAST.CDS.2229 and Corynebacterium_kroppenstedtii_DNF00591__.RAST.CDS.196 and Corynebacterium_kroppenstedtii_DNF00591__.RAST.CDS.223 and Corynebacterium_kroppenstedtii_DNF00591__.RAST.CDS.2176 and Corynebacterium_kroppenstedtii_DNF00591__.RAST.CDS.1285 and Corynebacterium_kroppenstedtii_DNF00591__.RAST.CDS.90 and unknown gene and Corynebacterium_kroppenstedtii_DNF00591__.RAST.CDS.2228 and Corynebacterium_kroppenstedtii_DNF00591__.RAST.CDS.1286 and Corynebacterium_kroppenstedtii_DNF00591__.RAST.CDS.1908 and Corynebacterium_kroppenstedtii_DNF00591__.RAST.CDS.2147 and Corynebacterium_kroppenstedtii_DNF00591__.RAST.CDS.2199 and Corynebacterium_kroppenstedtii_DNF00591__.RAST.CDS.940 and unknown gene and (Corynebacterium_kroppenstedtii_DNF00591__.RAST.CDS.1794 or Corynebacterium_kroppenstedtii_DNF00591__.RAST.CDS.810) and Corynebacterium_kroppenstedtii_DNF00591__.RAST.CDS.974 and unknown gene and Corynebacterium_kroppenstedtii_DNF00591__.RAST.CDS.780 and Corynebacterium_kroppenstedtii_DNF00591__.RAST.CDS.2212 and Corynebacterium_kroppenstedtii_DNF00591__.RAST.CDS.636 and Corynebacterium_kroppenstedtii_DNF00591__.RAST.CDS.2173 and Corynebacterium_kroppenstedtii_DNF00591__.RAST.CDS.2217 and Corynebacterium_kroppenstedtii_DNF00591__.RAST.CDS.2181 and Corynebacterium_kroppenstedtii_DNF00591__.RAST.CDS.82 and Corynebacterium_kroppenstedtii_DNF00591__.RAST.CDS.273 and Corynebacterium_kroppenstedtii_DNF00591__.RAST.CDS.1441 and Corynebacterium_kroppenstedtii_DNF00591__.RAST.CDS.2178 and Corynebacterium_kroppenstedtii_DNF00591__.RAST.CDS.2157 and Corynebacterium_kroppenstedtii_DNF00591__.RAST.CDS.1906 and Corynebacterium_kroppenstedtii_DNF00591__.RAST.CDS.819 and Corynebacterium_kroppenstedtii_DNF00591__.RAST.CDS.936 and Corynebacterium_kroppenstedtii_DNF00591__.RAST.CDS.2177 and Corynebacterium_kroppenstedtii_DNF00591__.RAST.CDS.635 and Corynebacterium_kroppenstedtii_DNF00591__.RAST.CDS.1866 and Corynebacterium_kroppenstedtii_DNF00591__.RAST.CDS.89 and Corynebacterium_kroppenstedtii_DNF00591__.RAST.CDS.2156 and Corynebacterium_kroppenstedtii_DNF00591__.RAST.CDS.2216 and Corynebacterium_kroppenstedtii_DNF00591__.RAST.CDS.202 and Corynebacterium_kroppenstedtii_DNF00591__.RAST.CDS.446 and Corynebacterium_kroppenstedtii_DNF00591__.RAST.CDS.2179 and Corynebacterium_kroppenstedtii_DNF00591__.RAST.CDS.2214 and Corynebacterium_kroppenstedtii_DNF00591__.RAST.CDS.2172 and Corynebacterium_kroppenstedtii_DNF00591__.RAST.CDS.1214 and Corynebacterium_kroppenstedtii_DNF00591__.RAST.CDS.1289 and Corynebacterium_kroppenstedtii_DNF00591__.RAST.CDS.2174 and Corynebacterium_kroppenstedtii_DNF00591__.RAST.CDS.2227 and Corynebacterium_kroppenstedtii_DNF00591__.RAST.CDS.154 and Corynebacterium_kroppenstedtii_DNF00591__.RAST.CDS.2148 and Corynebacterium_kroppenstedtii_DNF00591__.RAST.CDS.2215 and Corynebacterium_kroppenstedtii_DNF00591__.RAST.CDS.941 and Corynebacterium_kroppenstedtii_DNF00591__.RAST.CDS.449 and Corynebacterium_kroppenstedtii_DNF00591__.RAST.CDS.2175 and Corynebacterium_kroppenstedtii_DNF00591__.RAST.CDS.423 and Corynebacterium_kroppenstedtii_DNF00591__.RAST.CDS.31 and Corynebacterium_kroppenstedtii_DNF00591__.RAST.CDS.103 and Corynebacterium_kroppenstedtii_DNF00591__.RAST.CDS.938 and Corynebacterium_kroppenstedtii_DNF00591__.RAST.CDS.937 and Corynebacterium_kroppenstedtii_DNF00591__.RAST.CDS.2231 and Corynebacterium_kroppenstedtii_DNF00591__.RAST.CDS.2198 and Corynebacterium_kroppenstedtii_DNF00591__.RAST.CDS.939 and Corynebacterium_kroppenstedtii_DNF00591__.RAST.CDS.1288 and Corynebacterium_kroppenstedtii_DNF00591__.RAST.CDS.195 and Corynebacterium_kroppenstedtii_DNF00591__.RAST.CDS.2171 and Corynebacterium_kroppenstedtii_DNF00591__.RAST.CDS.291 and Corynebacterium_kroppenstedtii_DNF00591__.RAST.CDS.279 and Corynebacterium_kroppenstedtii_DNF00591__.RAST.CDS.326 and Corynebacterium_kroppenstedtii_DNF00591__.RAST.CDS.1299 and unknown gene and Corynebacterium_kroppenstedtii_DNF00591__.RAST.CDS.2197 and unknown gene and Corynebacterium_kroppenstedtii_DNF00591__.RAST.CDS.2213 and Corynebacterium_kroppenstedtii_DNF00591__.RAST.CDS.1744 and Corynebacterium_kroppenstedtii_DNF00591__.RAST.CDS.2180 and Corynebacterium_kroppenstedtii_DNF00591__.RAST.CDS.2133 and Corynebacterium_kroppenstedtii_DNF00591__.RAST.CDS.483 | -
RNA transcription | → RNA transcription | cytosol | - | Corynebacterium_kroppenstedtii_DNF00591__.RAST.CDS.317 and unknown gene and Corynebacterium_kroppenstedtii_DNF00591__.RAST.CDS.2149 and Corynebacterium_kroppenstedtii_DNF00591__.RAST.CDS.403 and unknown gene and Corynebacterium_kroppenstedtii_DNF00591__.RAST.CDS.2230 and Corynebacterium_kroppenstedtii_DNF00591__.RAST.CDS.1886 and unknown gene and Corynebacterium_kroppenstedtii_DNF00591__.RAST.CDS.259 and unknown genes and Corynebacterium_kroppenstedtii_DNF00591__.RAST.CDS.276 and Corynebacterium_kroppenstedtii_DNF00591__.RAST.CDS.2150 | -
Boundary reactions, cytosol, leaves the system: 4-Hydroxy-benzyl alcohol; 5-deoxyribose; Hydroquinone; Biotin; teichuronic acid (GlcA + GalNac, 45 repeating unit).
Boundary reactions, cytosol, both ways: 4,5-dihydroxy-2,3-pentanedione; Produced biomass; Peptidoglycan polymer (n-1 subunits).
Boundary reactions, extracellular space, both ways: meso-2,6-Diaminoheptanedioate; 2-Hydroxyphenylacetate; Acetate; N-acetyl-D-glucosamine; D-alanine; L-alanyl-L-aspartate; L-alanyl-L-glutamine; L-alanyl-L-glutamate; L-alanylglycine; L-alanyl-L-histidine; L-alanyl-L-leucine; L-alanyl-L-threonine; Arbutin; L-asparagine; L-aspartate; Biotin; benzoate; Benzamide; calcium(2+); Cadmium; L-cysteinylglycine; Choline; Citrate; Chloride; Carbon dioxide; Co2+; Cu2+; Diacetyl; Ethanolamine; Fe2+; Fe3+; Folate; D-Fructose; galactitol; D-Glucosamine; D-glucose; L-glutamine; L-glutamate; Glycyl-L-asparagine; Glycyl-L-aspartate; glycine betaine; Glycerol; Glycerol 3-phosphate; Gly-Cys; Glycyl-L-glutamine; Glycyl-L-glutamate; Glycylleucine; Glycyl-L-methionine; Glycylphenylalanine; Glycylproline; Glycyl-L-tyrosine; proton; Water; Hg2+; Hypoxanthine; potassium; L-lactate; L-lysine; Maltose; D-Mannose; D-Methionine; L-methionine; L-methionyl-L-alanine; L-methionine-R-sulfoxide; L-Methionine Sulfoxide; magnesium; Mn2+; D-Mannitol; Menaquinone 7; Sodium; Nicotinate; Ammonium; O2; octadecanoate (n-C18:0); oxalate(2-); Lead; Protoheme; hydrogenphosphate; Diphosphate; L-proline; Riboflavin; Salicin; D-glucitol; L-serine; sulfate; Spermidine; Succinate; Sucrose; Thiamin; Trehalose; L-tyrosine; uracil; Xanthine; Zinc.

Subsystem: Exchange/demand reaction